Peptidoglycan biosynthesis in Arachidicoccus soli

Class: Cell wall biogenesis. Proteins placed by automatic annotation (unreviewed entries).

Member: D-alanine--D-alanine ligase (EC 6.3.2.4). Genes: ddl (D6B99_03495, A0A386HUY6)
  2 D-alanine + ATP = D-alanyl-D-alanine + ADP + phosphate + H(+) [RHEA:11224]
Member: UDP-N-acetylmuramate dehydrogenase (EC 1.3.1.98). Genes: murB (D6B99_04870, A0A386HMN3)
  UDP-N-acetyl-alpha-D-muramate + NADP(+) = UDP-N-acetyl-3-O-(1-carboxyvinyl)-alpha-D-glucosamine + NADPH + H(+) [RHEA:12248]
Member: glutamate racemase (EC 5.1.1.3). Genes: murI (D6B99_00905, A0A386HLQ5)
  L-glutamate = D-glutamate [RHEA:12813]
Member: UDP-N-acetylmuramoyl-L-alanine--D-glutamate ligase (EC 6.3.2.9). Genes: murD (D6B99_15235, A0A386HU57)
  UDP-N-acetyl-alpha-D-muramoyl-L-alanine + D-glutamate + ATP = UDP-N-acetyl-alpha-D-muramoyl-L-alanyl-D-glutamate + ADP + phosphate + H(+) [RHEA:16429]
Member: UDP-N-acetylglucosamine 1-carboxyvinyltransferase (EC 2.5.1.7). Genes: murA (D6B99_07855, A0A386HQI8)
  phosphoenolpyruvate + UDP-N-acetyl-alpha-D-glucosamine = UDP-N-acetyl-3-O-(1-carboxyvinyl)-alpha-D-glucosamine + phosphate [RHEA:18681]
Member: UDP-N-acetylmuramate--L-alanine ligase (EC 6.3.2.8). Genes: murC (D6B99_15250, A0A386HU29)
  UDP-N-acetyl-alpha-D-muramate + L-alanine + ATP = UDP-N-acetyl-alpha-D-muramoyl-L-alanine + ADP + phosphate + H(+) [RHEA:23372]
Member: UDP-N-acetylmuramoyl-L-alanyl-D-glutamate--2,6-diaminopimelate ligase (EC 6.3.2.13). Genes: murE (D6B99_15225, A0A386HT18)
  UDP-N-acetyl-alpha-D-muramoyl-L-alanyl-D-glutamate + meso-2,6-diaminopimelate + ATP = UDP-N-acetyl-alpha-D-muramoyl-L-alanyl-gamma-D-glutamyl-meso-2,6-diaminopimelate + ADP + phosphate + H(+) [RHEA:23676]
Member: UDP-N-acetylmuramoyl-tripeptide--D-alanyl-D-alanine ligase (EC 6.3.2.10). Genes: murF (D6B99_13580, A0A386HT14)
  D-alanyl-D-alanine + UDP-N-acetyl-alpha-D-muramoyl-L-alanyl-gamma-D-glutamyl-meso-2,6-diaminopimelate + ATP = UDP-N-acetyl-alpha-D-muramoyl-L-alanyl-gamma-D-glutamyl-meso-2,6-diaminopimeloyl-D-alanyl-D-alanine + ADP + phosphate + H(+) [RHEA:28374]
Member: phospho-N-acetylmuramoyl-pentapeptide-transferase (EC 2.7.8.13). Genes: mraY (D6B99_15230, A0A386HSQ8)
  UDP-N-acetyl-alpha-D-muramoyl-L-alanyl-gamma-D-glutamyl-meso-2,6-diaminopimeloyl-D-alanyl-D-alanine + di-trans,octa-cis-undecaprenyl phosphate = di-trans,octa-cis-undecaprenyl diphospho-N-acetyl-alpha-D-muramoyl-L-alanyl-D-glutamyl-meso-2,6-diaminopimeloyl-D-alanyl-D-alanine + UMP [RHEA:28386]
Member: undecaprenyldiphospho-muramoylpentapeptide beta-N-acetylglucosaminyltransferase (EC 2.4.1.227). Genes: murG (D6B99_15245, A0A386HU00)
  di-trans,octa-cis-undecaprenyl diphospho-N-acetyl-alpha-D-muramoyl-L-alanyl-D-glutamyl-meso-2,6-diaminopimeloyl-D-alanyl-D-alanine + UDP-N-acetyl-alpha-D-glucosamine = di-trans,octa-cis-undecaprenyl diphospho-[N-acetyl-alpha-D-glucosaminyl-(1->4)]-N-acetyl-alpha-D-muramoyl-L-alanyl-D-glutamyl-meso-2,6-diaminopimeloyl-D-alanyl-D-alanine + UDP + H(+) [RHEA:31227]
Other members. Genes: D6B99_01950 (A0A386HL62), D6B99_05825 (A0A386HND0)
